Glycolysis / Gluconeogenesis - Pseudomonas kermanshahensis
KEGG pathway pkm00010
Organism: Pseudomonas kermanshahensis (Prokaryotes > Bacteria > other Gammaproteobacteria > Pseudomonas)
Projected from a reference pathway through KEGG orthologs, so not all of it need apply to this organism.
Only part of this genome's gene assignments is listed here.
Class: Metabolism > Carbohydrate metabolism

Glycolysis is the process of converting glucose into pyruvate and generating small amounts of ATP (energy) and NADH (reducing power). It is a central pathway that produces important precursor metabolites: six-carbon compounds of glucose-6P and fructose-6P and three-carbon compounds of glycerone-P, glyceraldehyde-3P, glycerate-3P, phosphoenolpyruvate, and pyruvate. Acetyl-CoA, another important precursor metabolite, is produced by oxidative decarboxylation of pyruvate. When the enzyme genes of this pathway are examined in completely sequenced genomes, the reaction steps of three-carbon compounds from glycerone-P to pyruvate form a conserved core module, which is found in almost all organisms and which sometimes contains operon structures in bacterial genomes. Gluconeogenesis is a synthesis pathway of glucose from noncarbohydrate precursors. It is essentially a reversal of glycolysis with minor variations of alternative paths.

Gluconeogenesis, oxaloacetate => fructose-6P (module M00003, complete in this genome):
1. Oxaloacetate => Phosphoenolpyruvate. ATP + Oxaloacetate <=> ADP + Phosphoenolpyruvate + CO2 (R00341, EC 4.1.1.49). Catalysed by phosphoenolpyruvate carboxykinase (ATP): PZ739_01235.
2. Phosphoenolpyruvate <=> 2-Phospho-D-glycerate. 2-Phospho-D-glycerate <=> Phosphoenolpyruvate + H2O (R00658, EC 4.2.1.11). Catalysed by enolase 1/2/3: eno (PZ739_05760).
3. 2-Phospho-D-glycerate <=> 3-Phospho-D-glycerate (R01518, EC 5.4.2.12). Catalysed by 2,3-bisphosphoglycerate-independent phosphoglycerate mutase: gpmI (PZ739_25975).
4. 3-Phospho-D-glycerate <=> 3-Phospho-D-glyceroyl phosphate. ATP + 3-Phospho-D-glycerate <=> ADP + 3-Phospho-D-glyceroyl phosphate (R01512, EC 2.7.2.3). Catalysed by phosphoglycerate kinase: PZ739_25505.
5. 3-Phospho-D-glyceroyl phosphate <=> D-Glyceraldehyde 3-phosphate. D-Glyceraldehyde 3-phosphate + Orthophosphate + NAD+ <=> 3-Phospho-D-glyceroyl phosphate + NADH + H+ (R01061, EC 1.2.1.12). Catalysed by glyceraldehyde 3-phosphate dehydrogenase (phosphorylating): gap (PZ739_04990), PZ739_08295.
6. D-Glyceraldehyde 3-phosphate <=> Glycerone phosphate (R01015, EC 5.3.1.1). Catalysed by triosephosphate isomerase (TIM): tpiA (PZ739_24275).
7. Glycerone phosphate + D-Glyceraldehyde 3-phosphate <=> D-Fructose 1,6-bisphosphate. D-Fructose 1,6-bisphosphate <=> Glycerone phosphate + D-Glyceraldehyde 3-phosphate (R01068, EC 4.1.2.13). Catalysed by fructose-bisphosphate aldolase, class II: fba (PZ739_25490).
8. D-Fructose 1,6-bisphosphate => D-Fructose 6-phosphate. D-Fructose 1,6-bisphosphate + H2O <=> D-Fructose 6-phosphate + Orthophosphate (R00762, EC 3.1.3.11). Catalysed by fructose-1,6-bisphosphatase I: PZ739_25905.

Pyruvate oxidation, pyruvate => acetyl-CoA (module M00307, complete in this genome):
1. Pyruvate + Thiamin diphosphate => 2-(alpha-Hydroxyethyl)thiamine diphosphate. Pyruvate + Thiamin diphosphate <=> 2-(alpha-Hydroxyethyl)thiamine diphosphate + CO2 (R00014, EC 1.2.4.1). Catalysed by pyruvate dehydrogenase E1 component: aceE (PZ739_01740).
2. 2-(alpha-Hydroxyethyl)thiamine diphosphate + Enzyme N6-(lipoyl)lysine <=> [Dihydrolipoyllysine-residue acetyltransferase] S-acetyldihydrolipoyllysine + Thiamin diphosphate (R03270, EC 1.2.4.1). Catalysed by pyruvate dehydrogenase E1 component: aceE.
3. [Dihydrolipoyllysine-residue acetyltransferase] S-acetyldihydrolipoyllysine <=> Acetyl-CoA + Enzyme N6-(dihydrolipoyl)lysine. Acetyl-CoA + Enzyme N6-(dihydrolipoyl)lysine <=> CoA + [Dihydrolipoyllysine-residue acetyltransferase] S-acetyldihydrolipoyllysine (R02569, EC 2.3.1.12). Catalysed by pyruvate dehydrogenase E2 component (dihydrolipoyllysine-residue acetyltransferase): aceF (PZ739_01735), PZ739_02875.
Alternative to steps 1-3: Pyruvate => Acetyl-CoA. Pyruvate + CoA + NAD+ <=> Acetyl-CoA + CO2 + NADH + H+ (R00209, EC 1.2.1.104). Catalysed by pyruvate dehydrogenase E1 component: aceE; dihydrolipoyl dehydrogenase: lpdA (PZ739_19525), lpdA (PZ739_20560), lpdA (PZ739_27620); pyruvate dehydrogenase E2 component (dihydrolipoyllysine-residue acetyltransferase): aceF, PZ739_02875.
4. Enzyme N6-(dihydrolipoyl)lysine <=> Enzyme N6-(lipoyl)lysine. Enzyme N6-(dihydrolipoyl)lysine + NAD+ <=> Enzyme N6-(lipoyl)lysine + NADH + H+ (R07618, EC 1.8.1.4). Catalysed by dihydrolipoyl dehydrogenase: lpdA.

Glycolysis (Embden-Meyerhof pathway), glucose => pyruvate (module M00001, partly present):
1. alpha-D-Glucose => alpha-D-Glucose 6-phosphate. ATP + alpha-D-Glucose <=> ADP + alpha-D-Glucose 6-phosphate (R01786, EC 2.7.1.2). Catalysed by glucokinase: PZ739_05000.
2. alpha-D-Glucose 6-phosphate <=> D-Fructose 6-phosphate (R13199, EC 5.3.1.9). Catalysed by glucose-6-phosphate isomerase: pgi (PZ739_06970), pgi (PZ739_24190).
3. D-Fructose 6-phosphate => D-Fructose 1,6-bisphosphate. Reaction R00756 or R05805.
4. D-Fructose 1,6-bisphosphate <=> Glycerone phosphate + D-Glyceraldehyde 3-phosphate. Reaction R01068 (fba), as in step 7 of module M00003.
5. Glycerone phosphate <=> D-Glyceraldehyde 3-phosphate. Reaction R01015 (tpiA), as in step 6 of module M00003.
6. D-Glyceraldehyde 3-phosphate <=> 3-Phospho-D-glyceroyl phosphate. Reaction R01061 (gap, PZ739_08295), as in step 5 of module M00003.
7. 3-Phospho-D-glyceroyl phosphate <=> 3-Phospho-D-glycerate. Reaction R01512 (PZ739_25505), as in step 4 of module M00003.
8. 3-Phospho-D-glycerate <=> 2-Phospho-D-glycerate. Reaction R01518 (gpmI), as in step 3 of module M00003.
9. 2-Phospho-D-glycerate <=> Phosphoenolpyruvate. Reaction R00658 (eno), as in step 2 of module M00003.
10. Phosphoenolpyruvate => Pyruvate. ATP + Pyruvate <=> ADP + Phosphoenolpyruvate (R00200, EC 2.7.1.40). Catalysed by pyruvate kinase: pyk (PZ739_20070), pyk (PZ739_22900).

Further reactions:
alpha-D-Glucose <=> beta-D-Glucose (R01602, EC 5.1.3.3). Catalysed by aldose 1-epimerase: PZ739_16040, PZ739_21855.
beta-D-Glucose => beta-D-Glucose 6-phosphate. ATP + beta-D-Glucose <=> ADP + beta-D-Glucose 6-phosphate (R01600, EC 2.7.1.2). Catalysed by glucokinase: PZ739_05000.
alpha-D-Glucose 6-phosphate <=> beta-D-Glucose 6-phosphate (R02739, EC 5.1.3.15, 5.3.1.9). Catalysed by glucose-6-phosphate 1-epimerase: PZ739_27415; glucose-6-phosphate isomerase: pgi.
alpha-D-Glucose 6-phosphate <=> beta-D-Fructose 6-phosphate (R02740, EC 5.3.1.9). Catalysed by glucose-6-phosphate isomerase: pgi.
D-Glyceraldehyde 3-phosphate => 3-Phospho-D-glycerate. D-Glyceraldehyde 3-phosphate + NADP+ + H2O <=> 3-Phospho-D-glycerate + NADPH + H+ (R01058, EC 1.2.1.9). Catalysed by glyceraldehyde-3-phosphate dehydrogenase (NADP+): PZ739_13460.
Pyruvate <=> Phosphoenolpyruvate. ATP + Pyruvate + H2O <=> AMP + Phosphoenolpyruvate + Orthophosphate (R00199, EC 2.7.9.2). Catalysed by pyruvate, water dikinase: ppsA (PZ739_07955).
Acetyl-CoA => Acetate. ATP + Acetate + CoA <=> ADP + Acetyl-CoA + Orthophosphate (R00229, EC 6.2.1.13). Catalysed by acetate---CoA ligase (ADP-forming): PZ739_16630.
Acetate => Acetyl-CoA. ATP + Acetate + CoA <=> AMP + Diphosphate + Acetyl-CoA (R00235, EC 6.2.1.1). Catalysed by acetyl-CoA synthetase: PZ739_08645, acs (PZ739_20730), acs (PZ739_24195).
Acetaldehyde <=> Acetate. Acetaldehyde + NAD+ + H2O <=> Acetate + NADH + H+ (R00710, EC 1.2.1.3). Catalysed by aldehyde dehydrogenase (NAD+): PZ739_14405, PZ739_27650.
Acetaldehyde <=> Acetate. Acetaldehyde + NADP+ + H2O <=> Acetate + NADPH + H+ (R00711, EC 1.2.1.-). Catalysed by aldehyde dehydrogenase: PZ739_02840, PZ739_11945.
Ethanol <=> Acetaldehyde. Ethanol + NADP+ <=> Acetaldehyde + NADPH + H+ (R00746, EC 1.1.1.2). Catalysed by alcohol dehydrogenase (NADP+): calA (PZ739_09670).
Ethanol <=> Acetaldehyde. Ethanol + NAD+ <=> Acetaldehyde + NADH + H+ (R00754, EC 1.1.1.1). Catalysed by S-(hydroxymethyl)glutathione dehydrogenase / alcohol dehydrogenase: PZ739_05780; alcohol dehydrogenase, propanol-preferring: adhP (PZ739_17480).
D-Glucose 1-phosphate <=> alpha-D-Glucose 6-phosphate (R00959, EC 5.4.2.2). Catalysed by phosphoglucomutase: pgm (PZ739_15830).
Ethanol <=> Acetaldehyde. Ethanol + 2 Ferricytochrome c <=> 2 Ferrocytochrome c + Acetaldehyde + 2 H+ (R05198, EC 1.1.2.8). Catalysed by alcohol dehydrogenase (cytochrome c): exaA (PZ739_11915), pedH (PZ739_11940).

Modules complete in this genome:
Glycolysis, core module involving three-carbon compounds (M00002)
Gluconeogenesis, oxaloacetate => fructose-6P (M00003)
Pyruvate oxidation, pyruvate => acetyl-CoA (M00307)
